Organism: Granulicella rosea. Proteins placed by automatic annotation (unreviewed entries).

Other members. Genes: lspA (SAMN05421770_102527, A0A239HRZ0)

Pathway: lipoprotein biosynthesis (signal peptide cleavage) (protein modification) in Granulicella rosea.
